Pinene, camphor and geraniol degradation - Chitinophaga pendula
KEGG pathway chf00907
Organism: Chitinophaga pendula (Prokaryotes > Bacteria > Bacteroidota > Chitinophaga)
The steps and any description are KEGG's general ones. This genome's genes are matched to them by orthology.
Only part of this genome's gene assignments is listed here.
Class: Metabolism > Metabolism of terpenoids and polyketides

Reactions
3-Hydroxy-3-(4-methylpent-3-en-1-yl)glutaryl-CoA => 7-Methyl-3-oxo-6-octenoyl-CoA. 3-Hydroxy-3-(4-methylpent-3-en-1-yl)glutaryl-CoA <=> 7-Methyl-3-oxo-6-octenoyl-CoA + Acetate (R08090, EC 4.1.3.4). Catalysed by hydroxymethylglutaryl-CoA lyase: KTO58_05400.
7-Methyl-3-oxo-6-octenoyl-CoA => 5-Methylhex-4-enoyl-CoA. 7-Methyl-3-oxo-6-octenoyl-CoA + CoA <=> 5-Methylhex-4-enoyl-CoA + Acetyl-CoA (R08091, EC 2.3.1.16). Catalysed by acetyl-CoA acyltransferase: KTO58_13455, KTO58_28220.
(2E)-5-Methylhexa-2,4-dienoyl-CoA => 3-Hydroxy-5-methylhex-4-enoyl-CoA. (2E)-5-Methylhexa-2,4-dienoyl-CoA + H2O <=> 3-Hydroxy-5-methylhex-4-enoyl-CoA (R08093, EC 4.2.1.17). Catalysed by enoyl-CoA hydratase: KTO58_03800.
5-Methyl-3-oxo-4-hexenoyl-CoA => 3-Methylcrotonyl-CoA. 5-Methyl-3-oxo-4-hexenoyl-CoA + CoA <=> 3-Methylcrotonyl-CoA + Acetyl-CoA (R08095, EC 2.3.1.16). Catalysed by acetyl-CoA acyltransferase: KTO58_13455, KTO58_28220.
cis-2-Methyl-5-isopropylhexa-2,5-dienoyl-CoA => 3-Hydroxy-2,6-dimethyl-5-methylene-heptanoyl-CoA. cis-2-Methyl-5-isopropylhexa-2,5-dienoyl-CoA + H2O <=> 3-Hydroxy-2,6-dimethyl-5-methylene-heptanoyl-CoA (R06411, EC 4.2.1.17). Catalysed by enoyl-CoA hydratase: KTO58_03800.
trans-2-Methyl-5-isopropylhexa-2,5-dienoyl-CoA => 3-Hydroxy-2,6-dimethyl-5-methylene-heptanoyl-CoA. trans-2-Methyl-5-isopropylhexa-2,5-dienoyl-CoA + H2O <=> 3-Hydroxy-2,6-dimethyl-5-methylene-heptanoyl-CoA (R06412, EC 4.2.1.17). Catalysed by enoyl-CoA hydratase: KTO58_03800.
